L-lysine biosynthesis via DAP pathway in Paramagnetospirillum magneticum AMB-1

Class: Amino-acid biosynthesis. Proteins placed by automatic annotation (unreviewed entries).

Sub-pathway: (S)-tetrahydrodipicolinate from L-aspartate
Step 1 of 4: aspartate kinase (EC 2.7.2.4). Genes: amb1612 (Q2W6V9)
  L-aspartate + ATP = 4-phospho-L-aspartate + ADP [RHEA:23776]
Step 2 of 4: aspartate-semialdehyde dehydrogenase (EC 1.2.1.11). Genes: asd (amb0587, Q2W9T4)
  L-aspartate 4-semialdehyde + phosphate + NADP(+) = 4-phospho-L-aspartate + NADPH + H(+) [RHEA:24284]
Step 3 of 4: 4-hydroxy-tetrahydrodipicolinate synthase (EC 4.3.3.7). Genes: dapA (amb2543, Q2W478)
  L-aspartate 4-semialdehyde + pyruvate = (2S,4S)-4-hydroxy-2,3,4,5-tetrahydrodipicolinate + H2O + H(+) [RHEA:34171]

Sub-pathway: DL-2,6-diaminopimelate from LL-2,6-diaminopimelate
Step 1 of 1: diaminopimelate epimerase (EC 5.1.1.7). Genes: dapF (amb0215, Q2WAV6)
  (2S,6S)-2,6-diaminopimelate = meso-2,6-diaminopimelate [RHEA:15393]

Sub-pathway: L-lysine from DL-2,6-diaminopimelate
Step 1 of 1: diaminopimelate decarboxylase (EC 4.1.1.20). Genes: lysA (amb4491, Q2VYN0)
  meso-2,6-diaminopimelate + H(+) = L-lysine + CO2 [RHEA:15101]
